Organism: Trichuris trichiura. Proteins placed by automatic annotation (unreviewed entries).

Other members. Genes: TTRE_0000683101 (A0A077ZG04)

Pathway: chlorophyll biosynthesis (porphyrin-containing compound metabolism) in Trichuris trichiura.
